# Amino acid metabolism > biosynthesis > glutamate family > histidine > phosphoribosyl-formimino-AICAR-phosphate isomerase

Organism: Capsicum annuum
Source: MapMan bin assignment (PLAZA 5.0)

Genes assigned to this bin (1):
- CAN.G694.90

Identifier: 4.1.1.2.4
Parent bin: Amino acid metabolism > biosynthesis > glutamate family > histidine
